EMBL GEMs Acinetobacter celticus ANC 4603: Fatty Acid Metabolism
Organism: Acinetobacter celticus ANC 4603
3 reactions and 3 genes.
The model file names no subsystems; reactions are grouped by the subsystem or pathway that their identifiers have in BiGG, VMH, KEGG or MetaCyc, so a group may be only a fragment of its pathway.

reaction | equation | compartment | EC | gene rule | PMID
Palmitoyl CoA desaturase  n C160CoA   n C161CoA | H+ + Nicotinamide adenine dinucleotide phosphate - reduced + O2 + Palmitoyl-CoA (n-C16:0CoA) => 2 H2O + Hexadecenoyl-CoA (n-C16:1CoA) + Nicotinamide adenine dinucleotide phosphate | cytosol | 1.14.19.1 | WP_068886086.1 or WP_068888316.1 | -
Stearoyl CoA desaturase  n C180CoA   n C181CoA | H+ + Nicotinamide adenine dinucleotide phosphate - reduced + O2 + Stearoyl-CoA (n-C18:0CoA) => 2 H2O + Nicotinamide adenine dinucleotide phosphate + Octadecenoyl-CoA (n-C18:1CoA) | cytosol | 1.14.19.1 | WP_068886086.1 | -
PLCD | H2O + Phosphatidyl 1D myo inositol => 1,2-Diacyl-sn-glycerol (dihexadecanoyl, n-C16:0) + H+ + 1D-myo-Inositol 1-phosphate | cytosol | - | WP_068889447.1 | -